Organism: Phreatobacter oligotrophus. Proteins placed by automatic annotation (unreviewed entries).

Sub-pathway: cob(II)yrinate a,c-diamide from precorrin-2 (aerobic route)
Step 9 of 10: hydrogenobyrinic acid a,c-diamide synthase (glutamine-hydrolyzing) (EC 6.3.5.9). Genes: cobB (C8P69_12017, A0A2T4YWP5)
  hydrogenobyrinate + 2 L-glutamine + 2 ATP + 2 H2O = hydrogenobyrinate a,c-diamide + 2 L-glutamate + 2 ADP + 2 phosphate + 2 H(+) [RHEA:12544]

Sub-pathway: adenosylcobalamin from cob(II)yrinate a,c-diamide
Step 2 of 7: corrinoid adenosyltransferase (EC 2.5.1.17). Genes: C8P69_1204 (A0A2T4YWN4), C8P69_104354 (A0A2T4Z5Z9), C8P69_103161 (A0A2T4ZEB0)
  2 cob(II)alamin + reduced [electron-transfer flavoprotein] + 2 ATP = 2 adenosylcob(III)alamin + 2 triphosphate + oxidized [electron-transfer flavoprotein] + 3 H(+) [RHEA:28671]
  2 cob(II)yrinate a,c diamide + reduced [electron-transfer flavoprotein] + 2 ATP = 2 adenosylcob(III)yrinate a,c-diamide + 2 triphosphate + oxidized [electron-transfer flavoprotein] + 3 H(+) [RHEA:11528]
Step 5 of 7: adenosylcobinamide-phosphate guanylyltransferase (EC 2.7.7.62); adenosylcobinamide kinase (EC 2.7.1.156). Genes: C8P69_103162 (A0A2T4ZEE3)
  adenosylcob(III)inamide phosphate + GTP + H(+) = adenosylcob(III)inamide-GDP + diphosphate [RHEA:22712]
  adenosylcob(III)inamide + GTP = adenosylcob(III)inamide phosphate + GDP + H(+) [RHEA:15765]
  adenosylcob(III)inamide + ATP = adenosylcob(III)inamide phosphate + ADP + H(+) [RHEA:15769]
Step 5 of 7: adenosylcobinamide-phosphate guanylyltransferase (EC 2.7.7.62); adenosylcobinamide kinase (EC 2.7.1.156). Genes: C8P69_1205 (A0A2T4YWP3)
  adenosylcob(III)inamide phosphate + GTP + H(+) = adenosylcob(III)inamide-GDP + diphosphate [RHEA:22712]
  adenosylcob(III)inamide + ATP = adenosylcob(III)inamide phosphate + ADP + H(+) [RHEA:15769]
  adenosylcob(III)inamide + GTP = adenosylcob(III)inamide phosphate + GDP + H(+) [RHEA:15765]
Step 7 of 7: adenosylcobinamide-GDP ribazoletransferase (EC 2.7.8.26). Genes: cobS (C8P69_12019, A0A2T4YWR0)
  alpha-ribazole + adenosylcob(III)inamide-GDP = adenosylcob(III)alamin + GMP + H(+) [RHEA:16049]
  alpha-ribazole 5'-phosphate + adenosylcob(III)inamide-GDP = adenosylcob(III)alamin 5'-phosphate + GMP + H(+) [RHEA:23560]
Step 7 of 7: adenosylcobinamide-GDP ribazoletransferase (EC 2.7.8.26). Genes: cobS (C8P69_10185, A0A2T4ZHG4)
  alpha-ribazole 5'-phosphate + adenosylcob(III)inamide-GDP = adenosylcob(III)alamin 5'-phosphate + GMP + H(+) [RHEA:23560]
  alpha-ribazole + adenosylcob(III)inamide-GDP = adenosylcob(III)alamin + GMP + H(+) [RHEA:16049]

Not placed at a step:
Member: threonine-phosphate decarboxylase (EC 4.1.1.81). Genes: C8P69_103157 (A0A2T4ZEB1)
  O-phospho-L-threonine + H(+) = (R)-1-aminopropan-2-yl phosphate + CO2 [RHEA:11492]
Other members. Genes: cobD (C8P69_1202, A0A2T4YWN3), C8P69_12011 (A0A2T4YWN9), C8P69_12013 (A0A2T4YWP0), C8P69_12012 (A0A2T4YWP1), C8P69_12015 (A0A2T4YWP4), cobQ (C8P69_1203, A0A2T4YWS0), C8P69_12014 (A0A2T4YWT0), C8P69_12010 (A0A2T4YWV6), cobQ (C8P69_103160, A0A2T4ZEA7), cobD (C8P69_103159, A0A2T4ZED7)

Pathway: adenosylcobalamin biosynthesis (cofactor biosynthesis) in Phreatobacter oligotrophus.
